Processive synthesis on the lagging strand

Organism: Xenopus tropicalis
Source: Reactome R-XTR-69183

Inferred computationally, by protein orthology, from the curated human pathway; names of forms and residue numbers follow that pathway's proteins.

Part of: Lagging Strand Synthesis

Evidence (PubMed): 1671046

Steps:

Step 1. Joining of adjacent Okazaki fragments
Reaction: Okazaki fragment -> ligated okazaki fragment
Location: nucleoplasm
Enzyme or catalyst: LIG1, DNA ligase activity (EC 6.5.1)
Evidence (PubMed): 10959839, 9081985, 8392066, 9759502

Members (1): lig1